Butanoate metabolism in Shuttleworthia satelles DSM 14600
Subsystem of AGORA2 Shuttleworthia satelles DSM 14600, a genome-scale metabolic model of Shuttleworthia satelles DSM 14600, version 2.01. It holds 7 reactions and 5 genes.

- crotonoyl-CoA(4-) + H+ + NADH -> Butanoyl-CoA + NAD+ in the cytosol. acyl-CoA dehydrogenase (butanoyl-CoA), encoded by GCWU000342_RS05970.
- crotonoyl-CoA(4-) + Oxidized ferredoxin + 2 H+ + 2 NADH <-> Butanoyl-CoA + Reduced ferredoxin + 2 NAD+ in the cytosol. Conversion of crotonoyl-CoA to butyryl-CoA by Bcd-Etf complex, no gene assigned.
- Butanoyl-CoA + phosphate <-> Butanoyl phosphate + CoA in the cytosol. Phosphate butyryltransferase (EC 2.3.1.19), encoded by GCWU000342_RS08830.
- ATP + Butyrate <-> ADP + Butanoyl phosphate in the cytosol. Butyrate kinase, reversible (EC 2.7.2.7), encoded by GCWU000342_RS08835.
- Reduced ferredoxin [cytosol] + NAD+ [cytosol] <-> Oxidized ferredoxin [cytosol] + H+ [extracellular space] + NADH [cytosol]. Ferredoxin:NAD oxidoreductase, generating a proton motive force (EC 1.18.1.3), no gene assigned.
- Acetoacetyl-CoA + H+ + NADPH -> (S)-3-hydroxybutanoyl-CoA(4-) + NADP+ in the cytosol. acetoacetyl-CoA reductase reversible, encoded by GCWU000342_RS09245 or GCWU000342_RS05975.
- (S)-3-hydroxybutanoyl-CoA(4-) <-> (R)-3-hydroxybutanoyl-CoA(4-) in the cytosol. (S)-3-Hydroxybutanoyl-coa[c] 3-epimerase (EC 5.1.2.3), no gene assigned.

Genes: GCWU000342_RS05970, GCWU000342_RS08835, GCWU000342_RS08830, GCWU000342_RS09245, GCWU000342_RS05975